One subsystem of EMBL GEMs Alcanivorax pacificus W11 5, a genome-scale metabolic model of Alcanivorax pacificus W11 5: 3 reactions and 3 genes.
The model file names no subsystems; reactions are grouped by the subsystem or pathway that their identifiers have in BiGG, VMH, KEGG or MetaCyc, so a group may be only a fragment of its pathway.

1. Adenosine 5'-phosphosulfate reductase;, EC 1.8.4.10
   Adenosine 5'-phosphosulfate + Reduced thioredoxin → AMP + 2 H+ + Sulfite + Oxidized thioredoxin  (cytosol)
   Genes: WP_008735517.1

2. Sulfite reductase (NADPH2), EC 1.8.1.2
   5 H+ + 3 NADPH + Sulfite → 3 H2O + Hydrogen sulfide + 3 NADP+  (cytosol)
   Genes: WP_008735453.1 and WP_008737959.1

3. Metanesulfonate reductase  NADPH2, EC 1.8.2.2
   3 H2O + 3 NADP+ + Methanethiol ⇌ 4 H+ + Methanesulfonate + 3 NADPH  (cytosol)

Genes: WP_008735517.1, WP_008735453.1, WP_008737959.1

Subsystem: Sulfur metabolism